N-acetylneuraminate degradation in Pseudescherichia vulneris NBRC 102420

Class: Amino-sugar metabolism. Proteins placed by automatic annotation (unreviewed entries).

Sub-pathway: D-fructose 6-phosphate from N-acetylneuraminate
Step 5 of 5: glucosamine-6-phosphate deaminase (EC 3.5.99.6). Genes: nagB (EV102420_13_00520, A0A090V1V3)
  alpha-D-glucosamine 6-phosphate + H2O = beta-D-fructose 6-phosphate + NH4(+) [RHEA:12172]
